Vitamin B6 metabolism in Halalkalicoccus jeotgali B3
Subsystem of KBase model GCF_000196895.1, a genome-scale metabolic model of Halalkalicoccus jeotgali B3. It holds 4 reactions and 7 genes.
The model file names no subsystems; reactions are grouped by the subsystem or pathway that their identifiers have in BiGG, VMH, KEGG or MetaCyc, so a group may be only a fragment of its pathway.

- H2O + NAD + D-Erythrose4-phosphate → NADH + 2 H+ + 4-Phosphoerythronate in the cytosol. D-erythrose 4-phosphate:NAD+ oxidoreductase (EC 1.2.1.72), encoded by gap. KEGG R01825.
- NAD + 4-(Phosphonooxy)-threonine ⇌ NADH + H+ + 2-Amino-3-oxo-4-phosphonooxybutyrate in the cytosol. NAD-dependent threonine 4-phosphate dehydrogenase (EC 1.1.1.262), encoded by pdxA. KEGG R05681.
- H2O + 4-(Phosphonooxy)-threonine → Phosphate + 4-Hydroxy-L-threonine in the cytosol. O-Phospho-4-hydroxy-L-threonine phospho-lyase (adding water) (EC 4.2.3.1), encoded by HACJB3_RS11735 and HACJB3_RS01485 and thrC and thrC. KEGG R05086.
- L-Glutamine + Glyceraldehyde3-phosphate + D-Ribulose5-phosphate → 3 H2O + Phosphate + Pyridoxal phosphate + L-Glutamate + H+ in the cytosol. Pyridoxal 5-phosphate synthase, encoded by pdxT or pdxS.